7,8-dihydroneopterin triphosphate biosynthesis in Staphylococcus argensis

Class: Cofactor biosynthesis. Proteins placed by automatic annotation (unreviewed entries).

Sub-pathway: 7,8-dihydroneopterin triphosphate from GTP
Step 1 of 1: GTP cyclohydrolase I (EC 3.5.4.16). Genes: folE2 (CD039_00420, A0A2K4FD39)
  GTP + H2O = 7,8-dihydroneopterin 3'-triphosphate + formate + H(+) [RHEA:17473]
